One subsystem of EMBL GEMs Leptolyngbya ohadii IS1, a genome-scale metabolic model of Leptolyngbya ohadii IS1: 3 reactions and 6 genes.
The model file names no subsystems; reactions are grouped by the subsystem or pathway that their identifiers have in BiGG, VMH, KEGG or MetaCyc, so a group may be only a fragment of its pathway.

- D-Glyceraldehyde + H+ + NADPH -> Glycerol + NADP+ in the cytosol. Alcohol dehydrogenase  glycerol  NADP (EC 1.1.1.72), encoded by WP_088892533.1 or WP_088894123.1 or WP_088894572.1.
- ATP + Dihydroxyacetone -> ADP + Dihydroxyacetone phosphate + H+ in the cytosol. Dihydroxyacetone kinase (EC 2.7.1.29), encoded by WP_088889762.1.
- D-Glyceraldehyde + H2O + NAD+ -> (R)-Glycerate + 2 H+ + NADH in the cytosol. D-Glyceraldehyde dehydrogenase (EC 1.2.1.3), encoded by WP_088892121.1 or WP_088893568.1.

Subsystem: Glycerolipid metabolism